Organism: Paramixta manurensis. Proteins placed by automatic annotation (unreviewed entries).

Member: molybdopterin synthase (EC 2.8.1.12). Genes: PMPD1_1506 (A0A6M8UI17)
  2 [molybdopterin-synthase sulfur-carrier protein]-C-terminal-Gly-aminoethanethioate + cyclic pyranopterin phosphate + H2O = molybdopterin + 2 [molybdopterin-synthase sulfur-carrier protein]-C-terminal Gly-Gly + 2 H(+) [RHEA:26333]
Member: molybdopterin adenylyltransferase (EC 2.7.7.75). Genes: PMPD1_0800 (A0A6M8UG53)
  molybdopterin + ATP + H(+) = adenylyl-molybdopterin + diphosphate [RHEA:31331]
Member: molybdopterin molybdotransferase (EC 2.10.1.1). Genes: PMPD1_1579 (A0A6M8UI82)
  adenylyl-molybdopterin + molybdate = Mo-molybdopterin + AMP + H(+) [RHEA:35047]
Member: GTP 3',8-cyclase (EC 4.1.99.22). Genes: moaA (PMPD1_1502, A0A6M8U702)
  GTP + AH2 + S-adenosyl-L-methionine = (8S)-3',8-cyclo-7,8-dihydroguanosine 5'-triphosphate + 5'-deoxyadenosine + L-methionine + A + H(+) [RHEA:49576]
Member: cyclic pyranopterin monophosphate synthase (EC 4.6.1.17). Genes: PMPD1_1504 (A0A6M8UFF9)
  (8S)-3',8-cyclo-7,8-dihydroguanosine 5'-triphosphate = cyclic pyranopterin phosphate + diphosphate [RHEA:49580]
Other members. Genes: PMPD1_1503 (A0A6M8U9V4), PMPD1_1505 (A0A6M8UC08)

Pathway: molybdopterin biosynthesis (cofactor biosynthesis) in Paramixta manurensis.
